Bacillus velezensis S4

Carbohydrate-active enzymes of this genome, by CAZy family (locus or protein name [GenBank protein]).
Taxonomy ID: 492670
Lineage: cellular organisms; Bacteria; Bacillati; Bacillota; Bacilli; Caryophanales; Bacillaceae; Bacillus; Bacillus subtilis group; Bacillus amyloliquefaciens group
Glycoside Hydrolases (GH) in 43 proteins; GlycosylTransferases (GT) in 41 proteins; Polysaccharide Lyases (PL) in 3 proteins; Carbohydrate Esterases (CE) in 8 proteins; Auxiliary Activitys (AA) in 1 proteins; Carbohydrate-Binding Modules (CBM) in 19 proteins

GH1
  BVELS4_02071 (BglA) [QIR33328.1]
  BVELS4_01264 (LacG) [QIR32522.1]
  BVELS4_03794 (GmuD) [QIR35021.1]
  BVELS4_00349 (BglC) [QIR31642.1]
  BVELS4_03846 (BglH) [QIR35073.1]
GH3
  BVELS4_00210 (YbbD) [QIR31508.1]
GH4
  BVELS4_03780 (LicH) [QIR35007.1]
  BVELS4_02929 (MelA) [QIR34183.1]
  BVELS4_00871 (GlvA) [QIR32150.1]
GH5+CBM3
  BVELS4_01900 (EglS) [QIR33158.1]
GH11
  BVELS4_03584 (XynA) [QIR34811.1]
GH13
  BVELS4_00300 (YcdG) [QIR31593.1]
  BVELS4_00833 (TreA) [QIR32112.1]
  BVELS4_03036 (MalL) [QIR34265.1]
GH13+CBM26
  BVELS4_00318 (AmyE) [QIR31611.1]
GH16
  BVELS4_03824 (BglS) [QIR35051.1]
GH18
  BVELS4_01441 (Ydhd_2) [QIR32699.1]
GH23
  BVELS4_02020 [QIR33277.1]
  BVELS4_00523 (IaP) [QIR31809.1]
  BVELS4_01204 (SlT) [QIR32463.1]
GH26
  BVELS4_03797 (GmuG) [QIR35024.1]
GH30
  BVELS4_01904 (XynC) [QIR33162.1]
  BVELS4_02070 [QIR33327.1]
GH32
  BVELS4_03391 (SacA) [QIR34618.1]
  BVELS4_03733 (ScrB) [QIR34960.1]
  BVELS4_03986 (LevB) [QIR35209.1]
GH43
  BVELS4_03850 (Abn2) [QIR35077.1]
  BVELS4_02794 (AbnA) [QIR34048.1]
GH43+CBM6
  BVELS4_01905 (XynD) [QIR33163.1]
GH43+CBM91
  BVELS4_01820 (XynB) [QIR33078.1]
GH46
  BVELS4_03183 (CsN) [QIR34412.1]
GH51
  BVELS4_02785 (AbfA) [QIR34039.1]
  BVELS4_02764 (Abf2) [QIR34018.1]
GH53
  BVELS4_01258 (GanB) [QIR32516.1]
GH68
  BVELS4_03985 (SacB) [QIR35208.1]
GH73
  BVELS4_03019 (Lytg_2) [QIR34249.1]
  BVELS4_03501 (LytD) [QIR34728.1]
  BVELS4_02593 (Lytg_1) [QIR33849.1]
GH126
  BVELS4_00439 [QIR31732.1]
GH171
  BVELS4_00209 [QIR31507.1]
GHnc
  BVELS4_00874 (Alge5) [QIR32153.1]
GT1
  BVELS4_00636 (Oled_1) [QIR31922.1]
  BVELS4_02051 (Oled_3) [QIR33308.1]
  BVELS4_01277 (Oled_2) [QIR32535.1]
GT2
  BVELS4_03721 (Spsa_2) [QIR34948.1]
  BVELS4_00903 (CsbB) [QIR32182.1]
  BVELS4_03481 (TuaG) [QIR34708.1]
  BVELS4_01348 [QIR32606.1]
  BVELS4_03369 (EpsH) [QIR34597.1]
  BVELS4_03506 (WbbL) [QIR34733.1]
  BVELS4_00791 (Suns_1) [QIR32070.1]
  BVELS4_00784 (HyaD) [QIR32063.1]
  BVELS4_03372 (EpsE) [QIR34600.1]
  BVELS4_02094 (Spsa_1) [QIR33351.1]
  BVELS4_03367 (Epsj_1) [QIR34595.1]
  BVELS4_03727 (Epsj_2) [QIR34954.1]
  BVELS4_00442 [QIR31735.1]
  BVELS4_01376 (Suns_2) [QIR32634.1]
GT4
  BVELS4_03371 (Epsf_2) [QIR34599.1]
  BVELS4_03974 (Msha_2) [QIR35197.1]
  BVELS4_03480 (TuaH) [QIR34707.1]
  BVELS4_03971 [QIR35194.1]
  BVELS4_03485 (TuaC) [QIR34712.1]
  BVELS4_03497 (TagE) [QIR34724.1]
  BVELS4_03373 (EpsD) [QIR34601.1]
  BVELS4_02198 (Msha_1) [QIR33455.1]
GT8
  BVELS4_03771 (GspA) [QIR34998.1]
GT26
  BVELS4_03499 (TagA) [QIR34726.1]
GT28
  BVELS4_02141 (UgtP) [QIR33398.1]
  BVELS4_01593 (MurG) [QIR32851.1]
GT51
  BVELS4_03061 (PbpD) [QIR34290.1]
  BVELS4_03669 (PbpG) [QIR34896.1]
  BVELS4_01076 (PbpF) [QIR32335.1]
  BVELS4_02184 (PonA) [QIR33441.1]
GT119
  BVELS4_03742 (RodA) [QIR34969.1]
  BVELS4_01592 (Ftsw_2) [QIR32850.1]
  BVELS4_03575 (Ftsw_3) [QIR34802.1]
  BVELS4_01555 (Ftsw_1) [QIR32813.1]
GT122
  BVELS4_03370 (EpsG) [QIR34598.1]
GTnc
  BVELS4_03715 [QIR34942.1]
  BVELS4_00783 [QIR32062.1]
  BVELS4_00785 [QIR32064.1]
PL1
  BVELS4_00801 (PeL) [QIR32080.1]
  BVELS4_03843 (PelB) [QIR35070.1]
PL9
  BVELS4_03450 [QIR34677.1]
CE4
  BVELS4_01030 (Pgda_2) [QIR32289.1]
  BVELS4_01739 (Pdaa_2) [QIR32997.1]
  BVELS4_00855 (Pdaa_1) [QIR32134.1]
  BVELS4_00186 (Pgda_1) [QIR31495.1]
  BVELS4_02542 (Pdac_1) [QIR33798.1]
CE7
  BVELS4_00332 (CaH) [QIR31625.1]
CE9
  BVELS4_03431 (NagA) [QIR34658.1]
CE14
  BVELS4_02199 (Mshb_2) [QIR33456.1]
AA10
  BVELS4_01846 (GbpA) [QIR33104.1]
CBM50
  BVELS4_02255 (EbpS) [QIR33512.1]
  BVELS4_01440 (Ykvp_2) [QIR32698.1]
  BVELS4_02696 (SafA) [QIR33952.1]
  BVELS4_01439 (Ykvp_1) [QIR32697.1]
  BVELS4_02724 (SpoviD) [QIR33980.1]
  BVELS4_01340 (Xlya_1) [QIR32598.1]
  BVELS4_01471 (Ykud_1) [QIR32729.1]
  BVELS4_01301 (CwlA) [QIR32559.1]
  BVELS4_01327 [QIR32585.1]
CBM50+CBM50
  BVELS4_02026 (Yoch_2) [QIR33283.1]
  BVELS4_01009 (LytE) [QIR32268.1]
CBM50+CBM50+CBM50+CBM50
  BVELS4_02050 (CwlS) [QIR33307.1]
CBM50+CBM50+CBM50+CBM50+CBM50
  BVELS4_01004 (LytF) [QIR32263.1]
CBM50+CBM50+GH18
  BVELS4_00023 (YaaH) [QIR31354.1]
  BVELS4_01387 (Ydhd_1) [QIR32645.1]